Protein biosynthesis > ribosome biogenesis > rRNA biosynthesis > ITS2 rRNA removal
Populus trichocarpa, MapMan bin assignment (PLAZA 5.0)

Identifier: 17.1.1.9
Parent bin: Protein biosynthesis > ribosome biogenesis > rRNA biosynthesis
Child terms with annotated genes: Protein biosynthesis > ribosome biogenesis > rRNA biosynthesis > ITS2 rRNA removal > pre-rRNA cleavage factor (LAS1) (2); Protein biosynthesis > ribosome biogenesis > rRNA biosynthesis > ITS2 rRNA removal > polynucleotide kinase (GRC3) (1); Protein biosynthesis > ribosome biogenesis > rRNA biosynthesis > ITS2 rRNA removal > rRNA processing factor (APUM24) (2)

Protein biosynthesis > ribosome biogenesis > rRNA biosynthesis > ITS2 rRNA removal > pre-rRNA cleavage factor (LAS1) (2):
- LOC7454880 (uncharacterized LOC7454880)
- LOC7463878 (protein LAS1)

Protein biosynthesis > ribosome biogenesis > rRNA biosynthesis > ITS2 rRNA removal > polynucleotide kinase (GRC3) (1):
LOC7484766

Protein biosynthesis > ribosome biogenesis > rRNA biosynthesis > ITS2 rRNA removal > rRNA processing factor (APUM24) (2):
- LOC18101891 (pumilio homolog 24)
- LOC7496505 (pumilio homolog 24)
